Organism: Drosophila navojoa. Proteins placed by automatic annotation (unreviewed entries).

Member: tRNA carboxymethyluridine synthase (EC 2.3.1.311). Genes: AWZ03_007000 (A0A484BE48)
  uridine(34) in tRNA + acetyl-CoA + S-adenosyl-L-methionine + H2O = 5-(carboxymethyl)uridine(34) in tRNA + 5'-deoxyadenosine + L-methionine + CoA + 2 H(+) [RHEA:61020]
Other members. Genes: AWZ03_010846 (A0A484B3U2), AWZ03_008778 (A0A484B838), Uba4 (AWZ03_007759, A0A484BAX0), AWZ03_006439 (A0A484BER3), AWZ03_006749 (A0A484BGE2), AWZ03_005681 (A0A484BIM3), AWZ03_004442 (A0A484BLR0), AWZ03_001769 (A0A484BSD2)

Pathway: 5-methoxycarbonylmethyl-2-thiouridine-tRNA biosynthesis (trna modification) in Drosophila navojoa.
